Redox homeostasis > glutathione-based redox regulation > glutathione biosynthesis
Triticum aestivum, MapMan bin assignment (PLAZA 5.0)

Identifier: 10.3.1
Parent bin: Redox homeostasis > glutathione-based redox regulation
Child terms with annotated genes: Redox homeostasis > glutathione-based redox regulation > glutathione biosynthesis > gamma-glutamyl:cysteine ligase (3); Redox homeostasis > glutathione-based redox regulation > glutathione biosynthesis > glutathione synthetase (GS) (9)

Redox homeostasis > glutathione-based redox regulation > glutathione biosynthesis > gamma-glutamyl:cysteine ligase (3):
LOC123110039 LOC123180289 LOC606345

Redox homeostasis > glutathione-based redox regulation > glutathione biosynthesis > glutathione synthetase (GS) (9):
LOC123102666, LOC123119862, LOC123136493, LOC123143989, LOC123148878, LOC123158946, LOC123167324, LOC543030, LOC543031
